Organism: Carpinus fangiana
Source: MapMan bin assignment (PLAZA 5.0)

Group-II intron (10):
Cfa012369, Cfa019063, Cfa002904, Cfa018219, Cfa018721, Cfa003698, Cfa000950, Cfa016733, Cfa012474, Cfa002064

Factor (1):
Cfa023197

Factor (1):
Cfa003634

Factor (1):
Cfa014690

Factor (1):
Cfa000079

Factor (1):
Cfa006303

MapMan bin: RNA processing > organelle machinery > pre-mRNA splicing > mitochondrial RNA splicing
Identifier: 16.11.4.2
Parent bin: RNA processing > organelle machinery > pre-mRNA splicing
Child terms with annotated genes: RNA processing > organelle machinery > pre-mRNA splicing > mitochondrial RNA splicing > group-II intron splicing (10); RNA processing > organelle machinery > pre-mRNA splicing > mitochondrial RNA splicing > splicing factor (RUG3) (1); RNA processing > organelle machinery > pre-mRNA splicing > mitochondrial RNA splicing > splicing factor (ABO5) (1); RNA processing > organelle machinery > pre-mRNA splicing > mitochondrial RNA splicing > splicing factor (MID1) (1); RNA processing > organelle machinery > pre-mRNA splicing > mitochondrial RNA splicing > splicing factor (MTL1) (1); RNA processing > organelle machinery > pre-mRNA splicing > mitochondrial RNA splicing > splicing factor (SLO3) (1)
